Organism: Ananas comosus
Source: MapMan bin assignment (PLAZA 5.0)

Genes assigned to this bin (4):
- Aco000748
- Aco016929
- LOC109719173 (fatty acid desaturase DES3-like)
- LOC109724244 (omega-3 fatty acid desaturase, chloroplastic)

MapMan bin: Lipid metabolism > fatty acid biosynthesis > fatty acid desaturation > delta-12/delta-15 fatty acid desaturase (FAD2/3/6-8)
Identifier: 5.1.7.3
Parent bin: Lipid metabolism > fatty acid biosynthesis > fatty acid desaturation
